1-deoxy-D-xylulose 5-phosphate biosynthesis in Roseivivax isoporae LMG 25204

Class: Metabolic intermediate biosynthesis. Proteins placed by automatic annotation (unreviewed entries).

Sub-pathway: 1-deoxy-D-xylulose 5-phosphate from D-glyceraldehyde 3-phosphate and pyruvate
Step 1 of 1: 1-deoxy-D-xylulose-5-phosphate synthase (EC 2.2.1.7). Genes: dxs (RISW2_10255, X7F7F1), dxs (RISW2_22295, X7F9Q3)
  D-glyceraldehyde 3-phosphate + pyruvate + H(+) = 1-deoxy-D-xylulose 5-phosphate + CO2 [RHEA:12605]
